One subsystem of EMBL GEMs Microbulbifer yueqingensis CGMCC 1 10658, a genome-scale metabolic model of Microbulbifer yueqingensis CGMCC 1 10658: 4 reactions and 7 genes.
The model file names no subsystems; reactions are grouped by the subsystem or pathway that their identifiers have in BiGG, VMH, KEGG or MetaCyc, so a group may be only a fragment of its pathway.

reaction | equation | compartment | EC | gene rule | PMID
Methylglyoxal synthase | Dihydroxyacetone phosphate -> Methylglyoxal + Phosphate | cytosol | 4.2.3.3 | WP_091511038.1 or WP_091512663.1 (can also be spontaneous) | -
Aldose reductase (methylglyoxal) | H+ + Methylglyoxal + NADPH -> Acetol + NADP+ | cytosol | 1.1.1.- | WP_091517155.1 | -
Lactoylglutathione lyase | Reduced glutathione + Methylglyoxal -> (R)-S-Lactoylglutathione | cytosol | 4.4.1.5 | WP_091506492.1 or WP_091507550.1 | -
Hydroxyacylglutathione hydrolase | H2O + (R)-S-Lactoylglutathione -> Reduced glutathione + H+ + D-Lactate | cytosol | 3.1.2.6 | WP_091512750.1 or WP_091512802.1 | -

Subsystem: Methylglyoxal Metabolism